Pathway: Chloroalkane and chloroalkene degradation - Vibrio breoganii
KEGG pathway vbr00625
Organism: Vibrio breoganii (Prokaryotes > Bacteria > other Gammaproteobacteria > Vibrio)
Projected from a reference pathway through KEGG orthologs, so not all of it need apply to this organism.
Class: Metabolism > Xenobiotics biodegradation and metabolism

## Reactions
  Chloroacetic acid => Glycolate. Chloroacetic acid + H2O <=> Glycolate + Hydrochloric acid (R05287, EC 3.8.1.2). Catalysed by 2-haloacid dehalogenase: A6E01_08370.
  trans-3-Chloro-2-propene-1-ol => trans-3-Chloroallyl aldehyde. trans-3-Chloro-2-propene-1-ol + NAD+ <=> trans-3-Chloroallyl aldehyde + NADH + H+ (R05233, EC 1.1.1.1). Catalysed by S-(hydroxymethyl)glutathione dehydrogenase / alcohol dehydrogenase: A6E01_09965; acetaldehyde dehydrogenase / alcohol dehydrogenase: A6E01_04065.
  cis-3-Chloro-2-propene-1-ol => cis-3-Chloroallyl aldehyde. cis-3-Chloro-2-propene-1-ol + NAD+ <=> cis-3-Chloroallyl aldehyde + NADH + H+ (R05234, EC 1.1.1.1). Catalysed by S-(hydroxymethyl)glutathione dehydrogenase / alcohol dehydrogenase: A6E01_09965; acetaldehyde dehydrogenase / alcohol dehydrogenase: A6E01_04065.
